# secondary metabolism > phenylpropanoids > unspecified

Organism: Eucalyptus grandis
Source: MapMan bin assignment (MapMan 3, Phytozome 201)

Genes assigned to this bin (1):
- caffeate

Identifier: 16.2.99.1023
Parent bin: secondary metabolism > phenylpropanoids > unspecified
